Fatty acid oxidation in Actinomyces ihuae DSM 100538
Subsystem of AGORA2 Actinomyces ihuae DSM 100538, a genome-scale metabolic model of Actinomyces ihuae DSM 100538, version 2.01. It holds 6 reactions and 1 gene.

1. Acetyl Coenzyme A Carboxylase, EC 6.4.1.2
   Acetyl-CoA + ATP + Bicarbonate -> ADP + H+ + Malonyl-CoA + phosphate  (cytosol)
   Rhea 11311; KEGG R00742; MetaNetX MNXR95219

2. Malonyl Coenzyme A-Acp Transacylase, EC 2.3.1.85
   acyl carrier protein + Malonyl-CoA <-> CoA + Malonyl-[acyl-carrier protein]  (cytosol)
   MetaNetX MNXR35619

3. fatty-acid-CoA thioesterase (dodecanoate), EC 3.1.2.2
   Dodecanoyl-CoA (n-C12:0CoA) + H2O -> CoA + laurate + H+  (cytosol)
   Genes: GCF_001457875__.RAST.CDS.787

4. fatty-acid-CoA thioesterase (tetradecenoate)
   H2O + Tetradecenoyl-CoA (n-C14:1CoA) -> CoA + H+ + tetradecenoate (n-C14:1)  (cytosol)
   Genes: GCF_001457875__.RAST.CDS.787

5. fatty-acid-CoA thioesterase (octadecanoate), EC 3.1.2.2
   H2O + Stearoyl-CoA (n-C18:0CoA) -> CoA + H+ + octadecanoate (n-C18:0)  (cytosol)
   Genes: GCF_001457875__.RAST.CDS.787
   Rhea 30142; KEGG R08174; MetaNetX MNXR99133

6. fatty-acid-CoA thioesterase (tetradecanoate), EC 3.1.2.2
   H2O + Tetradecanoyl-CoA (n-C14:0CoA) -> CoA + H+ + tetradecanoate (n-C14:0)  (cytosol)
   Genes: GCF_001457875__.RAST.CDS.787